MapMan bin: Protein biosynthesis > ribosome biogenesis > large ribosomal subunit (LSU) > LSU proteome > component RPL6
Species: Cardamine hirsuta
Database: MapMan bin assignment (PLAZA 5.0)
Identifier: 17.1.2.1.4
Parent bin: Protein biosynthesis > ribosome biogenesis > large ribosomal subunit (LSU) > LSU proteome

Genes assigned to this bin (3):
- CARHR067200
- CARHR067220
- CARHR019160
